Pyrroloquinoline quinone biosynthesis in Afipia clevelandensis ATCC 49720

Class: Cofactor biosynthesis. Proteins placed by automatic annotation (unreviewed entries).

Member: pyrroloquinoline-quinone synthase (EC 1.3.3.11). Genes: pqqC (HMPREF9696_00515, K8PS54)
  6-(2-amino-2-carboxyethyl)-7,8-dioxo-1,2,3,4,7,8-hexahydroquinoline-2,4-dicarboxylate + 3 O2 = pyrroloquinoline quinone + 2 H2O2 + 2 H2O + H(+) [RHEA:10692]
Member: PqqA peptide cyclase (EC 1.21.98.4). Genes: pqqE (HMPREF9696_00517, K8PI87)
  [PQQ precursor protein] + S-adenosyl-L-methionine = E-Y cross-linked-[PQQ precursor protein] + 5'-deoxyadenosine + L-methionine + H(+) [RHEA:56836]
Other members. Genes: HMPREF9696_00516 (K8PL96), pqqB (HMPREF9696_00514, K8PNI0)
